Estradiol regulation in porto-sinusoidal vascular disease
Organism: Gallus gallus. WikiPathways WP5235.
This pathway was inferred from Homo sapiens pathway WP5235.gpml (WP5235_r140232) with a 100.0% conversion rate.
Classified as: endothelial cell; disease pathway; portal hypertension; vascular associated smooth muscle cell; hypertension pathway; vascular disease

Porto-sinusoidal vascular disease (PSVD) is a rare disease (Schouten et al., 2015), affecting less than 1 in 2000 citizens (European standard) (Griffon et al., 2016). It is characterized by signs of presinusoidal portal hypertension without cirrhosis, where the cause of the hypertension is unknown (Lee et al., 2016; Schouten et al., 2011). Based on that what is known about the etiology of PSVD, its development can be categorized into five groups: immunological disorders, chronic infections, exposure to medications or toxins, prothrombic conditions, and genetic predisposition (Schouten et al., 2015). In practice, the disease has multiple contributing factors (Siramolpiwat et al., 2016). 

This pathway describes a mutation in the KCNN3 gene that is hypothesized to result in genetic predisposition to PSVD (Koot et al., 2016). PSVD has also been referred as idiopathic non-cirrhotic portal hypertension (INCPH), hepatoportal sclerosis, incomplete septal cirrhosis, obliterative portal venopathy, partial nodular transformation, non-cirrhotic portal fibrosis, nodular regenerative hyperplasia (NRH), and idiopathic portal hypertension (Schouten et al., 2015; Siramolpiwat et al., 2016; Besmond et al., 2017).

How the pathway is wired (the order is not curated; it follows the arrows of the diagram):
1. Estradiol [nucleus] stimulates ESR1 [nucleus]
2. ESR1 [nucleus] stimulates SP1 [nucleus]
3. KCNN3 [nucleus] -> KCNN3 (transcription/translation)
4. K⁺ leads to K⁺
5. K⁺ leads to Endothelial hyperpolarization (dashed line)
6. Endothelial hyperpolarization leads to Endothelial derived hyperpolarization (EDH) of vascular smooth muscle cells (dashed line)
7. Endothelial derived hyperpolarization (EDH) of vascular smooth muscle cells leads to Vascular dilation (dashed line)
8. Vascular dilation leads to Lower blood pressure (dashed line)
9. Ca²⁺ stimulates CALM1
10. CALM1 stimulates KCNN3
11. Apamin inhibits KCNN3

Members (5): KCNN3, ESR1, SP1, SP3, CALM1

Compounds: Ca²⁺ (CHEBI:29108), Apamin (PubChem-compound 16133797), Estradiol (CHEBI:16469), K⁺ (CHEBI:29103)

Diagram labels: Vascular endothelial cell (e.g. in resistance artery); Nucleus; Vascular smooth muscle cell (e.g. in resistance artery)
Notes on components:
- KCNN3: A single nucleotide substitution (SNP) c.1348G>C in the KCNN3 gene was found in a father with INCPH and three of his children that were tested with Sanger- and whole-exome sequencing. These three children had developed signs of INCPH in the first ten years of their lives. A full sister of one of the girls had no complaints and did not participate in the examinations. Ultrasound and liver tests of the paternal grandparents showed no abnormalities of the liver. (Koot et al. 2015) KCNN genes are expressed in neurons, epithelium, endothelium of the vasculature, and several types of smooth muscle. The SK3 channel, which is a gene product of the KCNN3 gene, is involved in vascular tone- and blood pressure regulation. Calcium-induced activation of the SK3 channel will cause hyperpolarization of endothelial cells, resulting in hyperpolarization of the adjacent muscle cell, which is also known as an endothelium-derived hyperpolarizing factor (EDHF). This hyperpolarization of the muscle cells will then result in dilation in resistance arteries (Ledoux et al. 2006; Kohler et al. 2010). The level of SK3 channel expression in endothelial cells was found to be important for vascular tone and blood pressure in mice. (Taylor et al. 2003) Gene transcription: Two binding sites for the SP1 and SP3 transcription factors are present in the promotor region of the KCNN3 gene in mice. SP1 and SP3 compete to regulate the expression of the KCNN3 gene, influenced by the environment of the promotors. SP1 activates the expression of the gene, and SP3 inhibits the expression of the gene (Pierce et al., 2010; Xiong et al., 2020) . It was found that ERα stimulates the transcription KCNN3 through these transcription factors (Jacobson et al., 2003).
- Apamin: The SK3 channel is apamin sensitive. The peptide toxin apamin, present in bee venom, blocks the SK3 channels, reducing hyperpolarization of the cells (Morikawa, 2010; Weisbrod, 2020)
- KCNN3: Also referred to as: Small-conductance Ca2+- activated K+ (SK) channel Small conductance calcium-activated potassium channel protein 3 SK3 channel SKCa 3 KCa channel About: The SK3 channel is important for afterhyperpolarization following an action potential. One channel is made from four monomers which all contain six transmembrane segments, connected via a single pore loop. The N-termini and the C-termini are both located at the intracellular side of the membrane. A calmodulin molecule is located at the C-termini of the SK3 channel via a CaM-binding domain. Calmodulin will activate the SK3 channel upon binding of Ca²⁺. SK3 channels are not voltage-dependent. (Gu et al. 2018; Köhler et al. 1996; Weisbrod, 2020) Calcium-induced activation of the SK3 channel will cause hyperpolarization of endothelial cells, resulting in hyperpolarization of the adjacent muscle cell, which is also known as an endothelium-derived hyperpolarizing factor (EDHF). This hyperpolarization of the muscle cells will then result in dilation in resistance arteries (Ledoux et al. 2006; Kohler et al. 2010). The level of SK3 channel expression in endothelial cells was found to be important for vascular tone and blood pressure in mice. (Taylor et al. 2003)
Literature for components:
- Endothelial hyperpolarization: PMID 16443824, 20349244
- KCNN3: PMID 26658685, 16443824, 20349244, 12805243, 20682843, 12659870
- ESR1: PMID 12659870
- SP1: PMID 20682843
- Apamin: PMID 20813245, 33329039
- SP3: PMID 20682843
- KCNN3: PMID 29651007, 8781233, 33329039, 16443824, 20349244, 12805243
- Vascular dilation: PMID 16443824, 20349244
References:
- Jacobson D et al. (2003) Determinants contributing to estrogen-regulated expression of SK3. Biochem Biophys Res Commun. PMID 12659870
- Köhler R et al. (2010) Endothelial dysfunction and blood pressure alterations in K+-channel transgenic mice. Pflugers Arch. PMID 20349244
- Köhler M et al. (1996) Small-conductance, calcium-activated potassium channels from mammalian brain. Science. PMID 8781233
- Morikawa H et al. (2010) Ethanol action on dopaminergic neurons in the ventral tegmental area: interaction with intrinsic ion channels and neurotransmitter inputs. Int Rev Neurobiol. PMID 20813245
- Weisbrod D (2020) Small and Intermediate Calcium Activated Potassium Channels in the Heart: Role and Strategies in the Treatment of Cardiovascular Diseases. Front Physiol. PMID 33329039
- Pierce SL et al. (2010) SK3 channel expression during pregnancy is regulated through estrogen and Sp factor-mediated transcriptional control of the KCNN3 gene. Am J Physiol Endocrinol Metab. PMID 20682843
- Koot BG et al. (2016) A de novo mutation in KCNN3 associated with autosomal dominant idiopathic non-cirrhotic portal hypertension. J Hepatol. PMID 26658685
- Ledoux J et al. (2006) Calcium-activated potassium channels and the regulation of vascular tone. Physiology (Bethesda). PMID 16443824
- Sith Siramolpiwat et al. (2016) Idiopathic non-cirrhotic portal hypertension Journal of Rare Diseases Research & Treatment.
- Taylor MS et al. (2003) Altered expression of small-conductance Ca2+-activated K+ (SK3) channels modulates arterial tone and blood pressure. Circ Res. PMID 12805243
- Besmond C et al. (2018) Mutations in the novel gene FOPV are associated with familial autosomal dominant and non-familial obliterative portal venopathy. Liver Int. PMID 28792652
- Gu M et al. (2018) Small-conductance Ca2+-activated K+channels: insights into their roles in cardiovascular disease. Exp Mol Med. PMID 29651007
- Schouten JN et al. (2011) Idiopathic noncirrhotic portal hypertension. Hepatology. PMID 21574171
- Lee H et al. (2016) Idiopathic Noncirrhotic Portal Hypertension: An Appraisal. J Pathol Transl Med. PMID 26563701
- Griffon N et al. (2016) Searching for rare diseases in PubMed: a blind comparison of Orphanet expert query and query based on terminological knowledge. BMC Med Inform Decis Mak. PMID 27484923
- Schouten JN et al. (2015) Idiopathic non-cirrhotic portal hypertension: a review. Orphanet J Rare Dis. PMID 26025214